Alpha-ribazole biosynthesis in Halorubrum aquaticum

Class: Nucleoside biosynthesis. Proteins placed by automatic annotation (unreviewed entries).

Sub-pathway: alpha-ribazole from 5,6-dimethylbenzimidazole
Step 1 of 2: nicotinate-nucleotide--dimethylbenzimidazole phosphoribosyltransferase (EC 2.4.2.21). Genes: SAMN04488066_11255 (A0A1I3BG70)
  5,6-dimethylbenzimidazole + nicotinate beta-D-ribonucleotide = alpha-ribazole 5'-phosphate + nicotinate + H(+) [RHEA:11196]
